Lysine biosynthesis in Psychrobacter glaciei
Subsystem of Psychrobacter_glaciei_S2_bc02__testmultiplegenomes_RAST_fbamodel_SEED_model (TheMEMOLab/SalmonMicrobialGenomeAtlas_SMGA), a genome-scale metabolic model of Psychrobacter glaciei. It holds 12 reactions and 12 genes.
The model file names no subsystems; reactions are grouped by the subsystem or pathway that their identifiers have in BiGG, VMH, KEGG or MetaCyc, so a group may be only a fragment of its pathway.

- L-2-Amino-6-oxopimelate → H2O + H+ + tetrahydrodipicolinate in the cytosol_0. rxn03012 (EC 3.5.99.-), encoded by unknown gene.
- H2O + Succinyl-CoA + tetrahydrodipicolinate → CoA + N-Succinyl-L-2-amino-6-oxopimelate in the cytosol_0. Succinyl CoA 2 3 4 5 tetrahydropyridine 2 6 dicarboxylate N succinyltransferase (EC 2.3.1.117), encoded by Psychrobacter_glaciei_S2_bc02__testmultiplegenomes.RAST.CDS.3053.
- 2-Oxoglutarate + N-Succinyl-L-2,6-diaminopimelate ⇌ L-Glutamate + N-Succinyl-L-2-amino-6-oxopimelate in the cytosol_0. N Succinyl L 2 6 diaminoheptanedioate 2 oxoglutarate amino transferase (EC 2.6.1.17), encoded by Psychrobacter_glaciei_S2_bc02__testmultiplegenomes.RAST.CDS.2608.
- NADP + tetrahydrodipicolinate ⇌ NADPH + H+ + Dihydrodipicolinate in the cytosol_0. 2,3,4,5-Tetrahydrodipicolinate:NADP+ oxidoreductase (EC 1.3.1.26), encoded by Psychrobacter_glaciei_S2_bc02__testmultiplegenomes.RAST.CDS.2021.
- H2O + NADP + tetrahydrodipicolinate ⇌ NADPH + H+ + (2S,4S)-4-Hydroxy-2,3,4,5-tetrahydrodipicolinate in the cytosol_0. 2,3,4,5-tetrahydrodipicolinate:NADP+ 4-oxidoreductase, encoded by Psychrobacter_glaciei_S2_bc02__testmultiplegenomes.RAST.CDS.2021.
- Pyruvate + L-Aspartate4-semialdehyde ⇌ H2O + H+ + (2S,4S)-4-Hydroxy-2,3,4,5-tetrahydrodipicolinate in the cytosol_0. L-aspartate-4-semialdehyde hydro-lyase [adding pyruvate and cyclizing; (2S,4S)-4-hydroxy-2,3,4,5-tetrahydrodipicolinate-forming] (EC 4.3.3.7), encoded by (Psychrobacter_glaciei_S2_bc02__testmultiplegenomes.RAST.CDS.2207 or Psychrobacter_glaciei_S2_bc02__testmultiplegenomes.RAST.CDS.2208) or Psychrobacter_glaciei_S2_bc02__testmultiplegenomes.RAST.CDS.185.
- H2O + NAD + tetrahydrodipicolinate ⇌ NADH + H+ + (2S,4S)-4-Hydroxy-2,3,4,5-tetrahydrodipicolinate in the cytosol_0. 2,3,4,5-tetrahydrodipicolinate:NAD+ 4-oxidoreductase (EC 1.17.1.8), encoded by Psychrobacter_glaciei_S2_bc02__testmultiplegenomes.RAST.CDS.2021.
- H2O + N-Succinyl-L-2,6-diaminopimelate ⇌ Succinate + LL-2,6-Diaminopimelate in the cytosol_0. N-Succinyl-LL-2,6-diaminoheptanedioate amidohydrolase (EC 3.5.1.18), encoded by Psychrobacter_glaciei_S2_bc02__testmultiplegenomes.RAST.CDS.2794.
- LL-2,6-Diaminopimelate ⇌ meso-2,6-Diaminopimelate in the cytosol_0. LL-2,6-Diaminoheptanedioate 2-epimerase (EC 5.1.1.7), encoded by Psychrobacter_glaciei_S2_bc02__testmultiplegenomes.RAST.CDS.2317.
- ATP + meso-2,6-Diaminopimelate + UDP-N-acetylmuramoyl-L-alanyl-D-glutamate → ADP + Phosphate + H+ + UDP-N-acetylmuramoyl-L-alanyl-D-gamma-glutamyl-meso-2-6-diaminopimelate in the cytosol_0. UDP N acetylmuramoyl L alanyl D glutamate L meso 2 6 diaminoheptanedioate gamma ligase ADP forming (EC 6.3.2.13), encoded by Psychrobacter_glaciei_S2_bc02__testmultiplegenomes.RAST.CDS.1826 or Psychrobacter_glaciei_S2_bc02__testmultiplegenomes.RAST.CDS.1825.
- ATP + Ala-Ala + UDP-N-acetylmuramoyl-L-alanyl-D-gamma-glutamyl-meso-2-6-diaminopimelate → ADP + Phosphate + H+ + UDP-N-acetylmuramoyl-L-alanyl-D-glutamyl-6-carboxy-L-lysyl-D-alanyl- D-alanine in the cytosol_0. UDP N acetylmuramoyl L alanyl D glutamyl meso 2 6 diaminoheptanedioate D alanyl D alanine ligaseADP forming (EC 6.3.2.10, 6.3.2.15), encoded by Psychrobacter_glaciei_S2_bc02__testmultiplegenomes.RAST.CDS.1824.
- H+ + meso-2,6-Diaminopimelate → CO2 + L-Lysine in the cytosol_0. meso 2 6 diaminoheptanedioate carboxy lyase L lysine forming (EC 4.1.1.20), encoded by Psychrobacter_glaciei_S2_bc02__testmultiplegenomes.RAST.CDS.2316.